Cellular respiration > tricarboxylic acid cycle > succinyl-CoA ligase dimer > beta subunit
Ostreococcus lucimarinus, MapMan bin assignment (Mercator4 X4, Ensembl Plants 39)

Identifier: 2.3.5.2
Parent bin: Cellular respiration > tricarboxylic acid cycle > succinyl-CoA ligase dimer

Genes assigned to this bin (1):
- OSTLU_31367 (hypothetical protein)
